(S)-3-hydroxy-3-methylglutaryl-CoA degradation in Drosophila virilis

Class: Metabolic intermediate metabolism. Proteins placed by automatic annotation (unreviewed entries).

Sub-pathway: acetoacetate from (S)-3-hydroxy-3-methylglutaryl-CoA
Step 1 of 1: hydroxymethylglutaryl-CoA lyase (EC 4.1.3.4). Genes: Dvir\GJ17557 (Dvir_GJ17557, B4LRF1)
  (3S)-3-hydroxy-3-methylglutaryl-CoA = acetoacetate + acetyl-CoA [RHEA:24404]
